Organism: Arabidopsis thaliana
Source: MapMan bin assignment (MapMan store resource 532)

Genes assigned to this bin (3):
- c-NAD-MDH3 (Lactate/malate dehydrogenase family protein)
- c-NAD-MDH1 (Lactate/malate dehydrogenase family protein)
- c-NAD-MDH2 (Lactate/malate dehydrogenase family protein)

MapMan bin: Lipid metabolism > fatty acid metabolism > citrate shuttle > cytosolic NAD-dependent malate dehydrogenase
Identifier: 5.1.1.3
Parent bin: Lipid metabolism > fatty acid metabolism > citrate shuttle
